L-cysteine biosynthesis in Dyadobacter frigoris

Class: Amino-acid biosynthesis. Proteins placed by automatic annotation (unreviewed entries).

Sub-pathway: L-cysteine from L-serine
Step 2 of 2: cysteine synthase (EC 2.5.1.47). Genes: cysM (FDK13_07005, A0A4U6DB67)
  O-acetyl-L-serine + hydrogen sulfide = L-cysteine + acetate [RHEA:14829]
